Nitrogen metabolism in unclassified Oscillospiraceae (metagenomic species pangenome msp_1030)
Subsystem of Gut microbiome atlas model msp_1030, a genome-scale metabolic model of unclassified Oscillospiraceae (metagenomic species pangenome msp_1030). It holds 4 reactions.
The model file names no subsystems; reactions are grouped by the subsystem or pathway that their identifiers have in BiGG, VMH, KEGG or MetaCyc, so a group may be only a fragment of its pathway.

- 2 H2O + R-CN ⇌ NH3 + Carboxylic acid in the cytosol. Nitrile aminohydrolase (EC 3.5.5.1, 3.5.5.2, 3.5.5.5, 3.5.5.7), no gene assigned.
- ADP + Carbamoylphosphate → ATP + H+ + Carbamate in the cytosol. ATP:carbamate phosphotransferase (EC 2.7.2.2), no gene assigned.
- H2O + 3 NAD + NH4OH → 3 NADH + 3 H+ + Nitrite in the cytosol. ammonium-hydroxide:NADP+ oxidoreductase (EC 1.7.1.4), no gene assigned.
- O2 + FMNH2 + Ethylnitronate → H2O + FMN + Acetaldehyde + Nitrite in the cytosol. ethylnitronate:oxygen 2-oxidoreductase (nitrite-forming) (EC 1.13.12.16), no gene assigned.